Protein modification
Zostera marina, MapMan bin assignment (PLAZA 5.0)

Identifier: 18
Child terms with annotated genes: Protein modification > glycosylation (66); Protein modification > methylation (4); Protein modification > targeting peptide maturation (43); Protein modification > cysteine disulfide formation (17); Protein modification > protein folding (48); Protein modification > acetylation (10); Protein modification > lipidation (28); Protein modification > phosphorylation (655); Protein modification > ADP-ribosylation (3); Protein modification > tyrosine sulfation (1); Protein modification > S-nitrosylation (3); Protein modification > S-glutathionylation (19); Protein modification > hydroxylation (13)

Protein modification > glycosylation (66):
Zosma01g00650, Zosma01g01370, Zosma01g01620, Zosma01g08630, Zosma01g10610, Zosma01g10620, Zosma01g11780, Zosma01g15920, Zosma01g16720, Zosma01g20100, Zosma01g21750, Zosma01g24360, Zosma01g30720, Zosma01g33560, Zosma01g37240, Zosma01g38010, Zosma01g38620, Zosma01g41290, Zosma01g41300, Zosma02g00470, Zosma02g03280, Zosma02g04900, Zosma02g13080, Zosma02g14720, Zosma02g23250,
Zosma02g23440, Zosma02g24290, Zosma03g01800, Zosma03g01870, Zosma03g02530, Zosma03g05630, Zosma03g05860, Zosma03g15530, Zosma03g19130, Zosma03g20100, Zosma03g23690, Zosma03g24440, Zosma03g29090, Zosma03g29690, Zosma03g31950, Zosma03g33110, Zosma03g33590, Zosma03g35260, Zosma03g35290, Zosma03g35300, Zosma03g36290, Zosma04g01920, Zosma04g02750, Zosma04g10600, Zosma04g15800,
Zosma04g18850, Zosma04g23540, Zosma04g24810, Zosma05g00090, Zosma05g01030, Zosma05g17990, Zosma05g19510, Zosma06g04660, Zosma06g05630, Zosma06g16050, Zosma06g16100, Zosma06g21570, Zosma06g22750, Zosma06g26000, Zosma06g29800, Zosma189g00050

Protein modification > methylation (4):
- Zosma06g03750
- Zosma06g28060
- Zosma03g36250
- Zosma01g07830

Protein modification > targeting peptide maturation (43):
Zosma01g01990, Zosma01g03520, Zosma01g06220, Zosma01g14880, Zosma01g22840, Zosma01g23110, Zosma01g31800, Zosma01g40800, Zosma01g40850, Zosma02g05640, Zosma02g13170, Zosma02g15690, Zosma02g20090, Zosma02g20820, Zosma03g14530, Zosma03g18930, Zosma03g19830, Zosma03g24380, Zosma03g27900, Zosma03g30440, Zosma04g01250, Zosma04g02250, Zosma04g03330, Zosma04g06370, Zosma04g07960,
Zosma04g15870, Zosma04g22830, Zosma05g08240, Zosma05g14850, Zosma05g20940, Zosma05g21130, Zosma05g26220, Zosma05g26470, Zosma05g27740, Zosma05g34180, Zosma06g04560, Zosma06g09080, Zosma06g10060, Zosma06g11430, Zosma06g25060, Zosma06g25940, Zosma06g27690, Zosma07g02730

Protein modification > cysteine disulfide formation (17):
Zosma04g26390, Zosma05g23950, Zosma06g24560, Zosma01g27790, Zosma01g10780, Zosma03g04700, Zosma01g07530, Zosma01g17460, Zosma02g20320, Zosma05g22860, Zosma06g00600, Zosma01g08830, Zosma06g23710, Zosma05g11420, Zosma01g38910, Zosma05g32240, Zosma02g15880

Protein modification > protein folding (48):
Zosma01g23850 Zosma06g09720 Zosma05g24550 Zosma06g19090 Zosma01g34140 Zosma01g06930 Zosma06g05430 Zosma01g40710 Zosma06g29300 Zosma05g05880 Zosma02g18870 Zosma05g02690 Zosma04g01310 Zosma05g20380 Zosma05g14650 Zosma01g29380 Zosma06g01400 Zosma02g03800 Zosma15g00180 Zosma01g05040 Zosma01g27250 Zosma03g30020 Zosma04g12140 Zosma06g14080 Zosma03g30000
Zosma03g22580 Zosma05g32090 Zosma04g07290 Zosma15g00080 Zosma06g17030 Zosma01g15100 Zosma02g19420 Zosma02g03300 Zosma04g22850 Zosma06g10220 Zosma03g34520 Zosma07g01280 Zosma1015g00030 Zosma04g23010 Zosma01g12990 Zosma06g10700 Zosma01g16230 Zosma02g22670 Zosma05g32100 Zosma03g14370 Zosma05g19810 Zosma01g20030 Zosma03g22110

Protein modification > acetylation (10):
Zosma01g25680, Zosma01g27060, Zosma03g16140, Zosma04g07080, Zosma04g18270, Zosma04g24770, Zosma04g25460, Zosma05g07540, Zosma06g01310, Zosma06g01490

Protein modification > lipidation (28):
- Zosma01g06960
- Zosma01g20130
- Zosma01g25170
- Zosma01g30590
- Zosma01g35370
- Zosma01g41540
- Zosma03g00370
- Zosma03g02670
- Zosma03g14700
- Zosma03g19750
- Zosma03g26910
- Zosma03g27020
- Zosma04g00370
- Zosma04g01100
- Zosma04g02830
- Zosma04g22460
- Zosma04g26680
- Zosma05g08750
- Zosma05g11090
- Zosma05g15240
- Zosma05g18350
- Zosma05g26560
- Zosma05g29270
- Zosma06g02340
- Zosma06g03130
- Zosma06g07600
- Zosma06g09140
- Zosma06g18480

Protein modification > phosphorylation (655):
Zosma04g16450, Zosma02g18710, Zosma05g19090, Zosma03g02740, Zosma03g20460, Zosma03g14160, Zosma03g33550, Zosma05g27090, Zosma01g20820, Zosma05g29190, Zosma03g00690, Zosma05g14740, Zosma02g06010, Zosma01g16060, Zosma05g28040, Zosma06g21690, Zosma06g25730, Zosma06g07640, Zosma03g28710, Zosma06g13000, Zosma03g27860, Zosma02g21670, Zosma01g33140, Zosma03g06760, Zosma01g09160,
Zosma03g04750, Zosma02g13880, Zosma06g22360, Zosma01g24110, Zosma05g28800, Zosma05g25390, Zosma02g15550, Zosma04g18360, Zosma04g26410, Zosma05g32200, Zosma01g32850, Zosma06g23370, Zosma01g36660, Zosma03g08150, Zosma06g28310, Zosma02g13440, Zosma06g26010, Zosma01g18890, Zosma01g35550, Zosma01g02390, Zosma01g05980, Zosma01g17590, Zosma02g18050, Zosma05g09570, Zosma05g10810,
Zosma04g15070, Zosma01g42420, Zosma03g26530, Zosma01g22660, Zosma02g25400, Zosma01g20420, Zosma04g24420, Zosma02g11100, Zosma06g30440, Zosma03g13875, Zosma02g17080, Zosma03g07510, Zosma02g04650, Zosma04g11070, Zosma01g22140, Zosma06g28540, Zosma03g35590, Zosma05g27400, Zosma05g07410, Zosma03g25670, Zosma01g18710, Zosma04g18940, Zosma06g15960, Zosma06g29160, Zosma01g20110,
Zosma06g27430, Zosma05g06330, Zosma03g33240, Zosma06g03500, Zosma06g26550, Zosma05g31280, Zosma02g21590, Zosma01g06500, Zosma05g14190, Zosma06g16930, Zosma01g07440, Zosma02g12380, Zosma02g21780, Zosma04g04700, Zosma06g00710, Zosma05g18540, Zosma04g17530, Zosma05g19560, Zosma02g13420, Zosma05g25880, Zosma03g00810, Zosma06g07080, Zosma05g27830, Zosma02g03700, Zosma03g30560,
Zosma01g04670, Zosma03g04020, Zosma03g33560, Zosma04g08260, Zosma02g19680, Zosma02g07440, Zosma01g02300, Zosma05g25330, Zosma873g00030, Zosma02g12600, Zosma05g03340, Zosma06g07030, Zosma03g06800, Zosma04g20300, Zosma05g14420, Zosma01g11410, Zosma01g24910, Zosma05g00420, Zosma01g42330, Zosma01g07410, Zosma04g06350, Zosma01g07720, Zosma03g21750, Zosma03g28450, Zosma02g02420,
Zosma02g21130, Zosma05g09440, Zosma05g04780, Zosma05g00960, Zosma01g30400, Zosma04g23150, Zosma04g24570, Zosma03g34030, Zosma04g08380, Zosma04g15400, Zosma03g36740, Zosma05g11770, Zosma03g11730, Zosma04g19730, Zosma06g21820, Zosma02g22900, Zosma03g09680, Zosma01g10480, Zosma05g28450, Zosma03g08080, Zosma03g30800, Zosma05g18770, Zosma02g05410, Zosma1065g00010, Zosma01g39170,
Zosma04g17830, Zosma06g11380, Zosma02g04360, Zosma06g23640, Zosma06g10270, Zosma01g03460, Zosma06g25600, Zosma03g30810, Zosma03g18130, Zosma05g02400, Zosma01g37070, Zosma04g09260, Zosma02g12720, Zosma04g24400, Zosma05g27660, Zosma03g32560, Zosma02g16830, Zosma04g07120, Zosma03g16510, Zosma02g20590, Zosma03g20530, Zosma01g39160, Zosma04g20820, Zosma03g26130, Zosma01g34820,
Zosma02g25420, Zosma04g22810, Zosma06g22620, Zosma04g11080, Zosma06g26460, Zosma05g13270, Zosma03g21880, Zosma04g21850, Zosma06g02710, Zosma06g06030, Zosma03g23610, Zosma02g14270, Zosma01g29950, Zosma05g31140, Zosma04g05310, Zosma03g24830, Zosma04g12250, Zosma05g00900, Zosma06g08250, Zosma01g42570, Zosma05g32970, Zosma02g17190, Zosma04g08360, Zosma01g10440, Zosma04g12890,
Zosma06g06850, Zosma02g22120, Zosma06g30010, Zosma01g10300, Zosma06g07250, Zosma06g02670, Zosma04g01410, Zosma03g00310, Zosma05g19200, Zosma01g32740, Zosma01g32820, Zosma05g29850, Zosma04g21310, Zosma01g00770, Zosma03g37060, Zosma06g11590, Zosma05g08450, Zosma03g08180, Zosma03g19400, Zosma02g12870, Zosma01g16930, Zosma03g21390, Zosma01g35390, Zosma01g41910, Zosma02g07030,
Zosma490g00180, Zosma02g14980, Zosma06g16690, Zosma02g21030, Zosma03g16620, Zosma02g23620, Zosma01g27450, Zosma05g03740, Zosma05g33330, Zosma05g03700, Zosma03g23660, Zosma05g26930, Zosma06g28610, Zosma01g39800, Zosma04g00640, Zosma02g21400, Zosma04g03980, Zosma01g42900, Zosma03g36420, Zosma06g01610, Zosma02g17360, Zosma02g22050, Zosma03g10680, Zosma01g19250, Zosma06g24950,
Zosma02g09450, Zosma02g22180, Zosma01g12300, Zosma05g09500, Zosma01g11710, Zosma04g14920, Zosma03g00010, Zosma04g20920, Zosma05g31540, Zosma03g22310, Zosma01g24510, Zosma05g26660, Zosma06g00540, Zosma02g21580, Zosma06g08390, Zosma05g19260, Zosma05g07400, Zosma05g07070, Zosma06g03280, Zosma05g02870, Zosma05g32840, Zosma01g03380, Zosma05g13720, Zosma04g00010, Zosma01g32070,
Zosma01g04700, Zosma01g06510, Zosma01g05790, Zosma01g00940, Zosma03g20570, Zosma06g14310, Zosma02g13800, Zosma05g32210, Zosma01g34940, Zosma05g30200, Zosma03g07670, Zosma06g00330, Zosma06g23130, Zosma03g06400, Zosma04g17980, Zosma02g06300, Zosma04g06480, Zosma04g23970, Zosma01g31380, Zosma01g25210, Zosma04g03570, Zosma05g05940, Zosma04g16670, Zosma02g02260, Zosma06g05680,
Zosma03g19080, Zosma03g37030, Zosma04g20030, Zosma01g05540, Zosma01g35870, Zosma05g08050, Zosma05g28640, Zosma03g32520, Zosma06g19350, Zosma05g01540, Zosma05g33340, Zosma03g09730, Zosma06g16550, Zosma03g12800, Zosma02g24830, Zosma02g25660, Zosma02g02270, Zosma05g10220, Zosma04g23670, Zosma05g19480, Zosma06g29410, Zosma03g27260, Zosma154g00070, Zosma01g10970, Zosma05g30630,
Zosma02g00970, Zosma01g39010, Zosma01g05850, Zosma01g02980, Zosma06g04430, Zosma04g02520, Zosma05g08060, Zosma01g01430, Zosma06g19340, Zosma06g03310, Zosma05g21020, Zosma03g25490, Zosma05g23820, Zosma07g04530, Zosma01g37730, Zosma06g02810, Zosma03g06600, Zosma01g29180, Zosma02g07370, Zosma02g01600, Zosma04g08960, Zosma02g13460, Zosma01g04280, Zosma03g01840, Zosma03g17360,
Zosma03g25060, Zosma01g23750, Zosma03g23840, Zosma02g04930, Zosma04g04670, Zosma03g02000, Zosma05g13360, Zosma04g25890, Zosma03g13840, Zosma05g26380, Zosma02g06860, Zosma05g07730, Zosma03g03790, Zosma01g16780, Zosma01g20400, Zosma05g10030, Zosma03g16040, Zosma05g34250, Zosma01g18530, Zosma04g27030, Zosma03g03560, Zosma01g07800, Zosma04g16720, Zosma04g24410, Zosma05g27940,
Zosma03g32670, Zosma02g18110, Zosma01g36550, Zosma05g13120, Zosma05g31900, Zosma01g06030, Zosma02g22290, Zosma04g15830, Zosma06g15970, Zosma01g03020, Zosma01g41250, Zosma01g42380, Zosma03g03900, Zosma03g04050, Zosma02g00720, Zosma03g27400, Zosma04g23280, Zosma03g26200, Zosma05g21180, Zosma01g28150, Zosma02g20830, Zosma05g10370, Zosma01g34960, Zosma03g22630, Zosma03g14440,
Zosma01g26440, Zosma05g30850, Zosma01g03360, Zosma01g00390, Zosma03g06150, Zosma01g31760, Zosma03g00830, Zosma01g33900, Zosma05g07300, Zosma03g20840, Zosma02g16840, Zosma02g17430, Zosma01g03970, Zosma04g23920, Zosma03g07820, Zosma05g28970, Zosma06g26040, Zosma06g04970, Zosma06g21490, Zosma06g24900, Zosma04g08320, Zosma04g25780, Zosma1015g00020, Zosma03g26330, Zosma04g01550,
Zosma01g02240, Zosma03g32610, Zosma02g07450, Zosma01g38050, Zosma01g10210, Zosma01g03350, Zosma04g14690, Zosma05g26180, Zosma03g32690, Zosma05g29410, Zosma03g06480, Zosma490g00080, Zosma05g12250, Zosma06g19800, Zosma04g22690, Zosma05g03730, Zosma05g02890, Zosma03g32940, Zosma01g39130, Zosma03g30580, Zosma03g29540, Zosma04g16350, Zosma06g27640, Zosma01g33080, Zosma03g18400,
Zosma01g19470, Zosma05g34020, Zosma04g21550, Zosma06g21350, Zosma01g00520, Zosma05g23500, Zosma02g16850, Zosma01g19380, Zosma06g16450, Zosma50g00120, Zosma01g01800, Zosma01g26990, Zosma13g00310, Zosma05g13230, Zosma04g05340, Zosma05g05770, Zosma851g00030, Zosma02g06000, Zosma05g24440, Zosma01g22190, Zosma05g08820, Zosma03g30590, Zosma06g11080, Zosma05g11800, Zosma05g13740,
Zosma05g17630, Zosma03g20140, Zosma05g14380, Zosma05g07210, Zosma05g11050, Zosma01g15940, Zosma03g01460, Zosma03g35770, Zosma06g12940, Zosma01g12250, Zosma05g03180, Zosma01g10250, Zosma06g13090, Zosma03g36280, Zosma02g21820, Zosma05g33520, Zosma03g25280, Zosma06g14090, Zosma03g14010, Zosma06g02870, Zosma01g17430, Zosma03g20510, Zosma03g01510, Zosma03g16560, Zosma03g17340,
Zosma06g03230, Zosma04g15680, Zosma04g11060, Zosma05g23590, Zosma05g05910, Zosma01g31640, Zosma06g25030, Zosma03g20560, Zosma04g02370, Zosma04g06580, Zosma04g21480, Zosma01g05400, Zosma03g22990, Zosma01g29220, Zosma05g25420, Zosma03g28970, Zosma03g13800, Zosma02g19760, Zosma05g25160, Zosma587g00010, Zosma01g36650, Zosma02g19820, Zosma01g41140, Zosma04g09270, Zosma03g08060,
Zosma02g05890, Zosma06g03410, Zosma06g29810, Zosma06g09020, Zosma01g06200, Zosma06g06600, Zosma04g10340, Zosma01g01270, Zosma06g16700, Zosma05g30590, Zosma04g14500, Zosma03g17770, Zosma04g04320, Zosma03g29400, Zosma02g25560, Zosma02g16950, Zosma01g34950, Zosma05g29130, Zosma01g31480, Zosma05g07970, Zosma01g18520, Zosma02g24510, Zosma04g06430, Zosma01g40360, Zosma01g11790,
Zosma03g02850, Zosma03g20500, Zosma06g02880, Zosma06g14550, Zosma04g22800, Zosma06g28290, Zosma04g23940, Zosma03g02650, Zosma03g25920, Zosma06g04290, Zosma01g33880, Zosma06g25370, Zosma03g29270, Zosma02g13520, Zosma06g29960, Zosma02g21230, Zosma05g13590, Zosma03g33250, Zosma04g20580, Zosma03g18350, Zosma05g04320, Zosma03g14770, Zosma05g04990, Zosma03g16010, Zosma06g09810,
Zosma01g21070, Zosma05g13440, Zosma587g00080, Zosma03g01790, Zosma03g31490, Zosma03g26780, Zosma01g18430, Zosma06g28810, Zosma04g02530, Zosma01g41780, Zosma06g22190, Zosma03g00750, Zosma05g00840, Zosma04g26430, Zosma05g29240, Zosma01g09260, Zosma05g05100, Zosma03g02040, Zosma04g21590, Zosma01g20210, Zosma02g07310, Zosma06g10560, Zosma01g32370, Zosma01g04630, Zosma03g36500,
Zosma03g20540, Zosma03g02080, Zosma05g03920, Zosma01g41040, Zosma04g01540, Zosma01g32880, Zosma02g17550, Zosma04g21400, Zosma01g31080, Zosma06g28740, Zosma03g01180, Zosma06g21170, Zosma03g29840, Zosma03g03840, Zosma02g20010, Zosma01g25510, Zosma03g31780, Zosma01g10900, Zosma01g33240, Zosma06g00630, Zosma04g14150, Zosma06g09040, Zosma01g25330, Zosma04g23790, Zosma06g16940,
Zosma05g01890, Zosma04g04750, Zosma01g41160, Zosma05g11640, Zosma01g29150, Zosma03g25580, Zosma03g29390, Zosma04g09240, Zosma05g02860, Zosma06g00660, Zosma01g06990, Zosma05g24860, Zosma03g26710, Zosma03g23560, Zosma01g40090, Zosma05g04480, Zosma06g04070, Zosma03g36400, Zosma01g11820, Zosma01g32550, Zosma05g19500, Zosma01g40930, Zosma05g05860, Zosma02g22070, Zosma02g12350,
Zosma03g21650, Zosma06g29290, Zosma05g25230, Zosma04g26460, Zosma02g04120

Protein modification > ADP-ribosylation (3):
Zosma01g22050, Zosma01g33370, Zosma05g01700

Protein modification > tyrosine sulfation (1):
Zosma06g28840

Protein modification > S-nitrosylation (3):
- Zosma05g22890
- Zosma01g38230
- Zosma04g10950

Protein modification > S-glutathionylation (19):
- Zosma05g09580
- Zosma02g17840
- Zosma02g25830
- Zosma05g18600
- Zosma03g22240
- Zosma02g25450
- Zosma02g14790
- Zosma05g32450
- Zosma01g32160
- Zosma05g09510
- Zosma02g25470
- Zosma01g02140
- Zosma06g12400
- Zosma04g19280
- Zosma01g41340
- Zosma05g30510
- Zosma05g12860
- Zosma02g25440
- Zosma06g25150

Protein modification > hydroxylation (13):
- Zosma02g25590
- Zosma05g14870
- Zosma04g04680
- Zosma03g21400
- Zosma05g24300
- Zosma06g23390
- Zosma05g14700
- Zosma05g14890
- Zosma04g04690
- Zosma05g07750
- Zosma01g27000
- Zosma06g23400
- Zosma06g23410
